Organism: Providencia sneebia DSM 19967. Proteins placed by automatic annotation (unreviewed entries).

Sub-pathway: iminoaspartate from L-aspartate (oxidase route)
Step 1 of 1: L-aspartate oxidase (EC 1.4.3.16). Genes: OO7_12469 (K8WE89)
  L-aspartate + O2 = iminosuccinate + H2O2 [RHEA:25876]

Sub-pathway: nicotinate D-ribonucleotide from nicotinate
Step 1 of 1: nicotinate phosphoribosyltransferase (EC 6.3.4.21). Genes: pncB (OO7_06989, K8WEW0)
  5-phospho-alpha-D-ribose 1-diphosphate + nicotinate + ATP + H2O = nicotinate beta-D-ribonucleotide + ADP + phosphate + diphosphate [RHEA:36163]

Sub-pathway: nicotinate D-ribonucleotide from quinolinate
Step 1 of 1: nicotinate-nucleotide diphosphorylase (carboxylating) (EC 2.4.2.19). Genes: OO7_13104 (K8W5Q7)
  nicotinate beta-D-ribonucleotide + CO2 + diphosphate = quinolinate + 5-phospho-alpha-D-ribose 1-diphosphate + 2 H(+) [RHEA:12733]

Sub-pathway: deamido-NAD(+) from nicotinate D-ribonucleotide
Step 1 of 1: nicotinate-nucleotide adenylyltransferase (EC 2.7.7.18). Genes: nadD (OO7_05819, K8WTG0)
  nicotinate beta-D-ribonucleotide + ATP + H(+) = deamido-NAD(+) + diphosphate [RHEA:22860]

Sub-pathway: NAD(+) from deamido-NAD(+) (L-Gln route)
Step 1 of 1: NAD(+) synthase (glutamine-hydrolyzing) (EC 6.3.5.1). Genes: nadE (OO7_12184, K8W5C8)
  deamido-NAD(+) + L-glutamine + ATP + H2O = L-glutamate + AMP + diphosphate + NAD(+) + H(+) [RHEA:24384]

Pathway: NAD(+) biosynthesis (cofactor biosynthesis) in Providencia sneebia DSM 19967.
